L-valine degradation in Streptomyces cyaneogriseus subsp. noncyanogenus

Class: Amino-acid degradation. Proteins placed by automatic annotation (unreviewed entries).

Member: valine dehydrogenase (NAD(+)) (EC 1.4.1.23). Genes: TU94_17370 (A0A0C5FSG5)
  L-valine + NAD(+) + H2O = 3-methyl-2-oxobutanoate + NH4(+) + NADH + H(+) [RHEA:30763]
